N-acetylneuraminate degradation in Saccharomonospora glauca K62

Class: Amino-sugar metabolism. Proteins placed by automatic annotation (unreviewed entries).

Sub-pathway: D-fructose 6-phosphate from N-acetylneuraminate
Step 3 of 5: N-acylglucosamine-6-phosphate 2-epimerase (EC 5.1.3.9). Genes: nanE (SacglDRAFT_02317, I1D2N8)
  an N-acyl-D-glucosamine 6-phosphate = an N-acyl-D-mannosamine 6-phosphate [RHEA:23932]
